Galactose metabolism in Ardenticatena maritima

Class: Carbohydrate metabolism. Proteins placed by automatic annotation (unreviewed entries).

Member: UDP-glucose--hexose-1-phosphate uridylyltransferase (EC 2.7.7.12). Genes: galT (ARMA_0195, A0A0M8K6K6)
  alpha-D-galactose 1-phosphate + UDP-alpha-D-glucose = alpha-D-glucose 1-phosphate + UDP-alpha-D-galactose [RHEA:13989]
Member: UDP-glucose 4-epimerase (EC 5.1.3.2). Genes: galE (ARMA_0112, A0A0M8K6V3)
  UDP-alpha-D-glucose = UDP-alpha-D-galactose [RHEA:22168]
